L-cysteine biosynthesis in Desulfosarcina widdelii

Class: Amino-acid biosynthesis. Proteins placed by automatic annotation (unreviewed entries).

Sub-pathway: L-cysteine from L-serine
Step 2 of 2: cysteine synthase (EC 2.5.1.47). Genes: cysS (DSCW_63470, A0A5K7ZDN8)
  O-acetyl-L-serine + hydrogen sulfide = L-cysteine + acetate [RHEA:14829]
